# Acarbose and validamycin biosynthesis - Haemophilus sp. oral taxon 036
KEGG pathway hay00525
Organism: Haemophilus sp. oral taxon 036 (Prokaryotes > Bacteria > other Gammaproteobacteria > Haemophilus)
Derived from the reference map by orthology, which does not show that the pathway is active here.
Class: Metabolism > Biosynthesis of other secondary metabolites

## Reactions
D-Glucose 1-phosphate => dTDP-glucose. dTTP + D-Glucose 1-phosphate <=> Diphosphate + dTDP-glucose (R02328, EC 2.7.7.24). Catalysed by glucose-1-phosphate thymidylyltransferase: rfbA (C3V42_05585).
dTDP-glucose => dTDP-4-oxo-6-deoxy-D-glucose. dTDP-glucose <=> dTDP-4-oxo-6-deoxy-D-glucose + H2O (R06513, EC 4.2.1.46). Catalysed by dTDP-glucose 4,6-dehydratase: C3V42_05580.

## Compounds on the reference map, across all species
D-Glucose 1-phosphate; dTDP-glucose; dTDP-4-amino-4,6-dideoxy-D-glucose; Acarbose; dTDP-4-oxo-6-deoxy-D-glucose; Validamycin A; 2-epi-5-epi-Valiolone; 2-epi-5-epi-Valiolone 7-phosphate; 5-epi-Valiolone 7-phosphate; 5-epi-Valiolone; 2-Keto-5-epi-valiolone; Valienone; Valienone 7-phosphate; Salbostatin; Cetoniacytone A; Validoxylamine A; alpha-D-Sedoheptulopyranose 7-phosphate; Acarbose 7IV-phosphate; 5-epi-Valiolol 7-phosphate; 1-epi-Valienol 7-phosphate; 1,7-Diphospho-1-epi-valienol; NDP-1-epi-valienol 7-phosphate; dTDP-acarviose-7-phosphate; 1-epi-Valienol 1-phosphate; NDP-1-epi-valienol; Salbostatin 6'-phosphate; Validamine 7-phosphate; Validone 7-phosphate; Validoxylamine A 7'-phosphate; 2-Amino-5-epi-valiolone; 2-Aminovalienone; Cetoniacytone B; Validamycin B; Valienol 1-phosphate; GDP-valienol; Valienol 7-phosphate

## Related pathways
Pentose phosphate pathway; Amino sugar and nucleotide sugar metabolism
